Oleoresin sesquiterpene volatiles biosynthesis

Organism: Olea europaea var. sylvestris
Source: Plant Reactome R-OES-1119328; GO: sesquiterpene biosynthetic process (GO:0051762)

Inferred computationally, by protein orthology, from the curated rice pathway; names of forms and residue numbers follow that pathway's proteins.

Part of: Secondary metabolism

Steps:

(1) trans->(E)-beta-caryophyllene+diphosphate
Equation: FAPP -> PPi + (E)-beta-caryophyllene
Compartment: plastid stroma
Enzyme or catalyst: OE9A108715, carbon-oxygen lyase activity, acting on phosphates (EC 4.2.3)
Where:
  FAPP = 2-trans,6-trans-farnesyl diphosphate(3-)
  (E)-beta-caryophyllene = (-)-beta-caryophyllene

Members (1): OE9A108715